Organism: Apilactobacillus kunkeei. Proteins placed by automatic annotation (unreviewed entries).

Sub-pathway: UDP from UMP (UMPK route)
Step 1 of 1: UMP kinase (EC 2.7.4.22). Genes: pyrH (RZ71_07880, A0A0C3AGM8)
  UMP + ATP = UDP + ADP [RHEA:24400]

Sub-pathway: CTP from UDP
Step 2 of 2: CTP synthase (glutamine hydrolyzing) (EC 6.3.4.2). Genes: pyrG (RZ71_11250, A0A0M9DDS1)
  UTP + L-glutamine + ATP + H2O = CTP + L-glutamate + ADP + phosphate + 2 H(+) [RHEA:26426]
  UTP + NH4(+) + ATP = CTP + ADP + phosphate + 2 H(+) [RHEA:16597]
  L-glutamine + H2O = L-glutamate + NH4(+) [RHEA:15889]

Pathway: CTP biosynthesis via de novo pathway (pyrimidine metabolism) in Apilactobacillus kunkeei.
